Phosphatidylglycerol biosynthesis in Vallitalea guaymasensis

Class: Phospholipid metabolism. Proteins placed by automatic annotation (unreviewed entries).

Sub-pathway: phosphatidylglycerol from CDP-diacylglycerol
Step 1 of 2: CDP-diacylglycerol--glycerol-3-phosphate 1-phosphatidyltransferase (EC 2.7.8.5). Genes: pgsA (HYG85_11070, A0A8J8MB26), pgsA (HYG85_24010, A0A8J8MF47)
  a CDP-1,2-diacyl-sn-glycerol + sn-glycerol 3-phosphate = a 1,2-diacyl-sn-glycero-3-phospho-(1'-sn-glycero-3'-phosphate) + CMP + H(+) [RHEA:12593]
